A KEGG organism pathway
Organism: Clostridium manihotivorum (Prokaryotes > Bacteria > Clostridia > Clostridium)
Projected from a reference pathway through KEGG orthologs, so not all of it need apply to this organism.

Reactions:
(3S)-3-Hydroxyadipyl-CoA => 3-Oxoadipyl-CoA. (3S)-3-Hydroxyadipyl-CoA + NAD+ <=> 3-Oxoadipyl-CoA + NADH + H+ (R06941, EC 1.1.1.157). Catalysed by 3-hydroxybutyryl-CoA dehydrogenase: C1I91_05425.
Phenylpyruvate <=> L-Phenylalanine. L-Phenylalanine + 2-Oxoglutarate <=> Phenylpyruvate + L-Glutamate (R00694, EC 2.6.1.1, 2.6.1.9). Catalysed by aspartate aminotransferase: C1I91_15390; histidinol-phosphate aminotransferase: hisC (C1I91_26895); aspartate aminotransferase: C1I91_04240.
D-Phenylalanine <=> Phenylpyruvate. D-Phenylalanine + 2-Oxoglutarate <=> Phenylpyruvate + D-Glutamate (R01582, EC 2.6.1.21). Catalysed by D-alanine transaminase: C1I91_12655.
2-Phenylacetamide => Phenylacetic acid. 2-Phenylacetamide + H2O <=> Phenylacetic acid + Ammonia (R02540, EC 3.5.1.4). Catalysed by amidase: C1I91_12560.
L-Phenylalanine => N-Acetyl-L-phenylalanine. Acetyl-CoA + L-Phenylalanine <=> CoA + N-Acetyl-L-phenylalanine (R00693, EC 2.3.1.53). Catalysed by L-phenylalanine/L-methionine N-acetyltransferase: C1I91_27960.
Phenethylamine <=> Phenylacetaldehyde. Phenethylamine + Oxygen + H2O <=> Phenylacetaldehyde + Ammonia + Hydrogen peroxide (R02613, EC 1.4.3.4). Catalysed by monoamine oxidase: C1I91_12605.

This pathway is Phenylalanine metabolism - Clostridium manihotivorum.
KEGG pathway cmah00360
Class: Metabolism > Amino acid metabolism
